Phytohormone action > gibberellin > modification and degradation
Punica granatum, MapMan bin assignment (PLAZA 5.0)

Identifier: 11.6.3
Parent bin: Phytohormone action > gibberellin
Child terms with annotated genes: Phytohormone action > gibberellin > modification and degradation > gibberellin modification enzyme (ELA) (5); Phytohormone action > gibberellin > modification and degradation > SAM-dependent carboxyl methyltransferase (GAMT) (2); Phytohormone action > gibberellin > modification and degradation > gibberellin-A12 hydration enzyme (GAS2) (2); Phytohormone action > gibberellin > modification and degradation > gibberellin 2-oxidase (Ga2-Ox) (5)

Phytohormone action > gibberellin > modification and degradation > gibberellin modification enzyme (ELA) (5):
PGR004G0223, PGR004G0242, PGR004G1066, PGR044G0403, PGR142G1400

Phytohormone action > gibberellin > modification and degradation > SAM-dependent carboxyl methyltransferase (GAMT) (2):
- PGR083G2094
- PGR119G2156

Phytohormone action > gibberellin > modification and degradation > gibberellin-A12 hydration enzyme (GAS2) (2):
- PGR044G2755
- PGR142G2912

Phytohormone action > gibberellin > modification and degradation > gibberellin 2-oxidase (Ga2-Ox) (5):
- PGR031G0876
- PGR042G1993
- PGR083G0294
- PGR031G0572
- PGR044G2299
